Glyoxylate cycle in Mycolicibacterium madagascariense

Class: Carbohydrate metabolism. Proteins placed by automatic annotation (unreviewed entries).

Sub-pathway: (S)-malate from isocitrate
Step 2 of 2: malate synthase (EC 2.3.3.9). Genes: glcB (MMAD_30510, A0A7I7XHR9)
  glyoxylate + acetyl-CoA + H2O = (S)-malate + CoA + H(+) [RHEA:18181]
